Bacterial secretion system - Pyramidobacter sp. YE332
KEGG pathway pyy03070
Organism: Pyramidobacter sp. YE332 (Prokaryotes > Bacteria > Synergistota > Pyramidobacter)
Derived from the reference map by orthology, which does not show that the pathway is active here.
Class: Environmental Information Processing > Membrane transport

[Genes]
  RAH42_04540: TolC family protein [K12340]
  RAH42_11060: TolC family protein [K12340]
  RAH42_10520: TolC family protein [K12340]
  RAH42_07085: GspE/PulE family protein [K02454; EC 7.4.2.8]
  secD (RAH42_11255): protein translocase subunit SecD [K03072]
  secF (RAH42_11250): protein translocase subunit SecF [K03074]
  secE (RAH42_03290): preprotein translocase subunit SecE [K03073]
  secG (RAH42_07845): preprotein translocase subunit SecG [K03075]
  secY (RAH42_04145): preprotein translocase subunit SecY [K03076]
  yajC (RAH42_06140): preprotein translocase subunit YajC [K03210]
  yajC (RAH42_11260): preprotein translocase subunit YajC [K03210]
  RAH42_09275: YidC/Oxa1 family membrane protein insertase [K03217]
  secA (RAH42_03570): preprotein translocase subunit SecA [K03070; EC 7.4.2.8]
  ftsY (RAH42_06060): signal recognition particle-docking protein FtsY [K03110]
  ffh (RAH42_10865): signal recognition particle protein [K03106; EC 3.6.5.4]
